# Rfc2
Organism: Rattus norvegicus (translated from human by orthology)
Evidence: text mining, prediction, high-throughput screens or automatic expansion of pathway diagrams; not curated as such by hand
Identifier: Q641W4
Protein name: Replication factor C subunit 2

Text-mined or predicted regulation:
1. Transcription factors without a cited paper, each regulates transcription of Rfc2: A6JL60 [ENCODE-proximal]; Egr1, Ets1, Fos, Foxa1, Foxp1, Gata2, Gata3, Tfap2c [PAZAR, DoRothEA confidence D]; Hnf4a [JASPAR, PAZAR, DoRothEA confidence C]